Organism: Tarenaya hassleriana
Source: MapMan bin assignment (PLAZA 5.0)

Genes assigned to this bin (12):
THA.LOC104800182, THA.LOC104801380, THA.LOC104804438, THA.LOC104809598, THA.LOC104816362, THA.LOC104817037, THA.LOC104819136, THA.LOC104819262, THA.LOC104824401, THA.LOC104825863, THA.LOC104826728, THA.LOC104826922

MapMan bin: Multi-process regulation > phosphatidylinositol and inositol phosphate system > biosynthesis > phosphatidylinositol kinase activities > phosphatidylinositol 4-phosphate 5-kinase (PIP5K)
Identifier: 27.5.1.4.3
Parent bin: Multi-process regulation > phosphatidylinositol and inositol phosphate system > biosynthesis > phosphatidylinositol kinase activities
